Bacterial cellulose biosynthesis in Ancylobacter novellus DSM 506

Class: Glycan metabolism. Proteins placed by automatic annotation (unreviewed entries).

Member: cellulose synthase (UDP-forming) (EC 2.4.1.12). Genes: Snov_3170 (D7A7Y7)
  [(1->4)-beta-D-glucosyl](n) + UDP-alpha-D-glucose = [(1->4)-beta-D-glucosyl](n+1) + UDP + H(+) [RHEA:19929]
Other members. Genes: Snov_3171 (D7A7Y8)
